L-serine biosynthesis in Sphingomicrobium lutaoense

Class: Amino-acid biosynthesis. Proteins placed by automatic annotation (unreviewed entries).

Sub-pathway: L-serine from 3-phospho-D-glycerate
Step 1 of 3: phosphoglycerate dehydrogenase (EC 1.1.1.95). Genes: FHS50_000139 (A0A839YVR4)
  (2R)-3-phosphoglycerate + NAD(+) = 3-phosphooxypyruvate + NADH + H(+) [RHEA:12641]
Step 2 of 3: phosphoserine transaminase (EC 2.6.1.52). Genes: FHS50_000140 (A0A839YZC6)
  O-phospho-L-serine + 2-oxoglutarate = 3-phosphooxypyruvate + L-glutamate [RHEA:14329]
Step 3 of 3: phosphoserine phosphatase (EC 3.1.3.3). Genes: FHS50_000571 (A0A839YZ05)
  O-phospho-D-serine + H2O = D-serine + phosphate [RHEA:24873]
  O-phospho-L-serine + H2O = L-serine + phosphate [RHEA:21208]
